Urea degradation in Catenovulum maritimum

Class: Nitrogen metabolism. Proteins placed by automatic annotation (unreviewed entries).

Sub-pathway: CO(2) and NH(3) from urea (urease route)
Step 1 of 1: urease (EC 3.5.1.5). Genes: ureB (XM47_14810, A0A0J8GNK2), ureA (XM47_14815, A0A0J8GUK8), ureC (XM47_14805, A0A0J8JIT0)
  urea + 2 H2O + H(+) = hydrogencarbonate + 2 NH4(+) [RHEA:20557]
